One subsystem of Minicystis-rosea (paromita98/RECONSTRUCTION-OF-GENOME-SCALE-METABOLIC-MODEL), a genome-scale metabolic model of Minicystis rosea: 5 reactions and 2 genes.

1. alpha,alpha-Trehalose glucohydrolase, EC 3.2.1.28
   H2O + TRHL => 2 D-Glucose  (cytosol)
   Genes: NZ_CP016211_1_15108078_15106303 or NZ_CP016211_1_2279299_2277563
   KEGG R00010, R06103; MetaNetX MNXR95163

2. D-glucose 1-epimerase, EC 5.1.3.3
   D-Glucose <=> beta-D-Glucose  (cytosol)

3. aldose-1-epimerase, EC 5.1.3.3
   beta D-Galactose <=> Galactose  (cytosol)
   MetaNetX MNXR99987

4. R06103, EC 3.2.1.28
   H2O + TRHL => 2 ALPHA-D-GLUCOSE  (cytosol)
   Genes: NZ_CP016211_1_15108078_15106303 or NZ_CP016211_1_2279299_2277563

5. Trehalase, EC 3.2.1.28
   H2O + TRHL => 2 beta-D-Glucose  (cytosol)
   Genes: NZ_CP016211_1_15108078_15106303 or NZ_CP016211_1_2279299_2277563

Subsystem: trehalose degradation VI (periplasmic)